XMP biosynthesis via de novo pathway in Glaciecola punicea ACAM 611

Class: Purine metabolism. Proteins placed by automatic annotation (unreviewed entries).

Sub-pathway: XMP from IMP
Step 1 of 1: IMP dehydrogenase (EC 1.1.1.205). Genes: guaB (GPUN_0255, H5T7Y1)
  IMP + NAD(+) + H2O = XMP + NADH + H(+) [RHEA:11708]
